L-methionine biosynthesis via de novo pathway in Halomonas lysinitropha

Class: Amino-acid biosynthesis. Proteins placed by automatic annotation (unreviewed entries).

Sub-pathway: L-homoserine from L-aspartate
Step 1 of 3: aspartate kinase (EC 2.7.2.4). Genes: lysC (HALO32_00472, A0A5K1I5G1), ask (HALO32_01979, A0A5K1IBP8)
  L-aspartate + ATP = 4-phospho-L-aspartate + ADP [RHEA:23776]
Step 2 of 3: aspartate-semialdehyde dehydrogenase (EC 1.2.1.11). Genes: asd1 (HALO32_02637, A0A5K1I4X7)
  L-aspartate 4-semialdehyde + phosphate + NADP(+) = 4-phospho-L-aspartate + NADPH + H(+) [RHEA:24284]
Step 3 of 3: homoserine dehydrogenase (EC 1.1.1.3). Genes: hom (HALO32_01865, A0A5K1I2W7)
  L-homoserine + NAD(+) = L-aspartate 4-semialdehyde + NADH + H(+) [RHEA:15757]

Sub-pathway: O-succinyl-L-homoserine from L-homoserine
Step 1 of 1: homoserine O-succinyltransferase (EC 2.3.1.46). Genes: metX (HALO32_00526, A0A5K1I3A1)
  L-homoserine + succinyl-CoA = O-succinyl-L-homoserine + CoA [RHEA:22008]

Sub-pathway: L-homocysteine from O-succinyl-L-homoserine
Step 1 of 1. Genes: metZ (HALO32_02648, A0A5K1I8K3)
  O-succinyl-L-homoserine + hydrogen sulfide = L-homocysteine + succinate [RHEA:27826]

Sub-pathway: L-methionine from L-homocysteine (MetE route)
Step 1 of 1: 5-methyltetrahydropteroyltriglutamate--homocysteine S-methyltransferase (EC 2.1.1.14). Genes: metE (HALO32_00941, A0A5K1I3U5)
  5-methyltetrahydropteroyltri-L-glutamate + L-homocysteine = tetrahydropteroyltri-L-glutamate + L-methionine [RHEA:21196]

Sub-pathway: L-methionine from L-homocysteine (MetH route)
Step 1 of 1: methionine synthase (EC 2.1.1.13). Genes: metH_2 (HALO32_03442, A0A5K1I792)
  (6S)-5-methyl-5,6,7,8-tetrahydrofolate + L-homocysteine = (6S)-5,6,7,8-tetrahydrofolate + L-methionine [RHEA:11172]
